Organism: Amborella trichopoda
Source: MapMan bin assignment (PLAZA 5.0)

Genes assigned to this bin (1):
- ATR0950G012

MapMan bin: External stimuli response > pathogen > effector-triggered immunity (ETI) network > EDS1-PAD4/SAG101 signalling heterodimers > component EDS1
Identifier: 26.9.2.4.1
Parent bin: External stimuli response > pathogen > effector-triggered immunity (ETI) network > EDS1-PAD4/SAG101 signalling heterodimers
